A KEGG organism pathway
Organism: Campylobacter rectus (Prokaryotes > Bacteria > Campylobacterota > Campylobacter)
Genes are placed on KEGG's reference pathway by orthology. The organism may not use every step.

Reaction sequence 1:
Step 1: L-Aspartate => 4-Phospho-L-aspartate. ATP + L-Aspartate <=> ADP + 4-Phospho-L-aspartate (R00480, EC 2.7.2.4). Catalysed by aspartate kinase: lysC (CRECT_0921).
Step 2: 4-Phospho-L-aspartate => L-Aspartate 4-semialdehyde. L-Aspartate 4-semialdehyde + Orthophosphate + NADP+ <=> 4-Phospho-L-aspartate + NADPH + H+ (R02291, EC 1.2.1.11). Catalysed by aspartate-semialdehyde dehydrogenase: asd (CRECT_1937).
Step 3: L-Aspartate 4-semialdehyde => (2S,4S)-4-Hydroxy-2,3,4,5-tetrahydrodipicolinate. L-Aspartate 4-semialdehyde + Pyruvate <=> (2S,4S)-4-Hydroxy-2,3,4,5-tetrahydrodipicolinate + H2O (R10147, EC 4.3.3.7). Catalysed by 4-hydroxy-tetrahydrodipicolinate synthase: dapA (CRECT_1197).
Step 4: (2S,4S)-4-Hydroxy-2,3,4,5-tetrahydrodipicolinate => 2,3,4,5-Tetrahydrodipicolinate. 2,3,4,5-Tetrahydrodipicolinate + NAD+ + H2O <=> (2S,4S)-4-Hydroxy-2,3,4,5-tetrahydrodipicolinate + NADH + H+ (R04198, EC 1.17.1.8). Catalysed by 4-hydroxy-tetrahydrodipicolinate reductase: dapB (CRECT_2144). Alternatively: 2,3,4,5-Tetrahydrodipicolinate + NADP+ + H2O <=> (2S,4S)-4-Hydroxy-2,3,4,5-tetrahydrodipicolinate + NADPH + H+ (R04199, EC 1.17.1.8). Catalysed by 4-hydroxy-tetrahydrodipicolinate reductase: dapB.
Step 5: 2,3,4,5-Tetrahydrodipicolinate => L-2-Amino-6-oxoheptanedioate. L-2-Amino-6-oxoheptanedioate <=> 2,3,4,5-Tetrahydrodipicolinate + H2O (R04336). Non-enzymatic.
Step 6: L-2-Amino-6-oxoheptanedioate <=> meso-2,6-Diaminoheptanedioate. meso-2,6-Diaminoheptanedioate + NADP+ + H2O <=> L-2-Amino-6-oxoheptanedioate + Ammonia + NADPH + H+ (R02755, EC 1.4.1.16). Catalysed by diaminopimelate dehydrogenase: ddh (CRECT_1233).
Step 7: meso-2,6-Diaminoheptanedioate => L-Lysine. meso-2,6-Diaminoheptanedioate <=> L-Lysine + CO2 (R00451, EC 4.1.1.20). Catalysed by diaminopimelate decarboxylase: lysA (CRECT_2085).

Further reactions:
* meso-2,6-Diaminoheptanedioate => UDP-N-acetylmuramoyl-L-alanyl-gamma-D-glutamyl-meso-2,6-diaminopimelate. ATP + UDP-N-acetylmuramoyl-L-alanyl-D-glutamate + meso-2,6-Diaminoheptanedioate <=> ADP + Orthophosphate + UDP-N-acetylmuramoyl-L-alanyl-gamma-D-glutamyl-meso-2,6-diaminopimelate (R02788, EC 6.3.2.13). Catalysed by UDP-N-acetylmuramoyl-L-alanyl-D-glutamate--2,6-diaminopimelate ligase: murE (CRECT_0107).
* UDP-N-acetylmuramoyl-L-alanyl-gamma-D-glutamyl-meso-2,6-diaminopimelate => UDP-N-acetylmuramoyl-L-alanyl-D-glutamyl-6-carboxy-L-lysyl-D-alanyl-D-alanine. ATP + UDP-N-acetylmuramoyl-L-alanyl-gamma-D-glutamyl-meso-2,6-diaminopimelate + D-Alanyl-D-alanine <=> ADP + Orthophosphate + UDP-N-acetylmuramoyl-L-alanyl-D-glutamyl-6-carboxy-L-lysyl-D-alanyl-D-alanine (R04617, EC 6.3.2.10). Catalysed by UDP-N-acetylmuramoyl-tripeptide--D-alanyl-D-alanine ligase: murF (CRECT_1182).
* L-Homoserine <=> L-Aspartate 4-semialdehyde. L-Homoserine + NAD+ <=> L-Aspartate 4-semialdehyde + NADH + H+ (R01773, EC 1.1.1.3). Catalysed by homoserine dehydrogenase: hom (CRECT_2135).
* L-Homoserine <=> L-Aspartate 4-semialdehyde. L-Homoserine + NADP+ <=> L-Aspartate 4-semialdehyde + NADPH + H+ (R01775, EC 1.1.1.3). Catalysed by homoserine dehydrogenase: hom.

Name of this pathway: Lysine biosynthesis - Campylobacter rectus
KEGG pathway crx00300
Class: Metabolism > Amino acid metabolism

Modules complete in this genome:
* Lysine biosynthesis, DAP dehydrogenase pathway, aspartate => lysine (M00526)
